EMBL GEMs Pseudonocardia ammonioxydans CGMCC 4 1877: Glycerolipid metabolism
Organism: Pseudonocardia ammonioxydans CGMCC 4 1877
4 reactions and 8 genes.
The model file names no subsystems; reactions are grouped by the subsystem or pathway that their identifiers have in BiGG, VMH, KEGG or MetaCyc, so a group may be only a fragment of its pathway.

- D-Glyceraldehyde + H+ + NADPH → Glycerol + NADP+ in the cytosol. Alcohol dehydrogenase  glycerol  NADP (EC 1.1.1.72), encoded by WP_093355988.1.
- Glycerol → H2O + 3-Hydroxypropanal in the cytosol. Glycerol dehydratase (EC 4.2.1.30), encoded by WP_093338562.1 and WP_093338564.1 and WP_093338567.1.
- ATP + Dihydroxyacetone → ADP + Dihydroxyacetone phosphate + H+ in the cytosol. Dihydroxyacetone kinase (EC 2.7.1.29), encoded by WP_093343331.1 or WP_093343339.1.
- D-Glyceraldehyde + H2O + NAD+ → (R)-Glycerate + 2 H+ + NADH in the cytosol. D-Glyceraldehyde dehydrogenase (EC 1.2.1.3), encoded by WP_093336374.1 or WP_093356319.1.

Genes: WP_093355988.1, WP_093343331.1, WP_093343339.1, WP_093336374.1, WP_093356319.1, WP_093338562.1, WP_093338564.1, WP_093338567.1